Pathway: Phenylalanine metabolism - Salinimonas iocasae
KEGG pathway salk00360
Organism: Salinimonas iocasae (Prokaryotes > Bacteria > other Gammaproteobacteria > Salinimonas)
Projected from a reference pathway through KEGG orthologs, so not all of it need apply to this organism.
Class: Metabolism > Amino acid metabolism

[Reactions]
- Phenylpyruvate <=> L-Phenylalanine. L-Phenylalanine + 2-Oxoglutarate <=> Phenylpyruvate + L-Glutamate (R00694, EC 2.6.1.1, 2.6.1.9). Catalysed by aspartate aminotransferase: FBQ74_09270; histidinol-phosphate aminotransferase: hisC (FBQ74_06160).
- Phenylpyruvate => 2-Hydroxyphenylacetate. Phenylpyruvate + Oxygen <=> 2-Hydroxyphenylacetate + CO2 (R01372, EC 1.13.11.27). Catalysed by 4-hydroxyphenylpyruvate dioxygenase: hppD (FBQ74_12290).
- D-Phenylalanine <=> Phenylpyruvate. D-Phenylalanine + 2-Oxoglutarate <=> Phenylpyruvate + D-Glutamate (R01582, EC 2.6.1.21). Catalysed by D-alanine transaminase: FBQ74_09395.
- 2-Phenylacetamide => Phenylacetic acid. 2-Phenylacetamide + H2O <=> Phenylacetic acid + Ammonia (R02540, EC 3.5.1.4). Catalysed by amidase: FBQ74_15200.
- L-Phenylalanine => 2-Phenylacetamide. L-Phenylalanine + Oxygen <=> 2-Phenylacetamide + CO2 (R00698, EC 1.11.1.21). Catalysed by catalase-peroxidase: katG (FBQ74_13580).
- L-Phenylalanine => L-Tyrosine. Tetrahydrobiopterin + L-Phenylalanine + Oxygen <=> Dihydrobiopterin + L-Tyrosine + H2O (R01795, EC 1.14.16.1). Catalysed by phenylalanine-4-hydroxylase: FBQ74_12300.
